Pyridoxal 5'-phosphate salvage in Enemella evansiae

Class: Cofactor metabolism. Proteins placed by automatic annotation (unreviewed entries).

Sub-pathway: pyridoxal 5'-phosphate from pyridoxine 5'-phosphate
Step 1 of 1: pyridoxal 5'-phosphate synthase (EC 1.4.3.5). Genes: pdxH (CGZ94_14685, A0A255G884)
  pyridoxine 5'-phosphate + O2 = pyridoxal 5'-phosphate + H2O2 [RHEA:15149]
  pyridoxamine 5'-phosphate + O2 + H2O = pyridoxal 5'-phosphate + H2O2 + NH4(+) [RHEA:15817]
